# Cytoskeleton organisation > microfilament network > actin-membrane compartment interaction > NET-type actin-membrane nexus protein families > actin-binding protein (NET4)

Organism: Eragrostis curvula
Source: MapMan bin assignment (PLAZA 5.0)

Genes assigned to this bin (3):
- EJB05_31293
- EJB05_31295
- EJB05_33310

Identifier: 20.2.5.1.4
Parent bin: Cytoskeleton organisation > microfilament network > actin-membrane compartment interaction > NET-type actin-membrane nexus protein families
